Organism: Paenibacillus psychroresistens. Proteins placed by automatic annotation (unreviewed entries).

Other members. Genes: EHS13_09910 (A0A6B8RGX3)

Pathway: methylamine degradation (one-carbon metabolism) in Paenibacillus psychroresistens.
